OGLUM03G38790 targets
Oryza glumaepatula, PlantRegMap

Method: promoter scan with the factor's binding motif, no further support

Genes with the motif in their promoter (239):
EPlOGLuG00000000101, EPlOGLuG00000000214, EPlOGLuG00000000760, EPlOGLuG00000000803, EPlOGLuG00000000812, EPlOGLuG00000000980, EPlOGLuG00000001117, EPlOGLuG00000001283, EPlOGLuG00000001306, EPlOGLuG00000002436, EPlOGLuG00000002520, EPlOGLuG00000002535, EPlOGLuG00000002957, OGLUM01G00250, OGLUM01G01480, OGLUM01G01730, OGLUM01G02060, OGLUM01G02070, OGLUM01G02720, OGLUM01G03190, OGLUM01G03360, OGLUM01G03420, OGLUM01G06340, OGLUM01G06930, OGLUM01G08050,
OGLUM01G09210, OGLUM01G12540, OGLUM01G13950, OGLUM01G14360, OGLUM01G16080, OGLUM01G16110, OGLUM01G17970, OGLUM01G18040, OGLUM01G19980, OGLUM01G22050, OGLUM01G22720, OGLUM01G23230, OGLUM01G25010, OGLUM01G27400, OGLUM01G29130, OGLUM01G30880, OGLUM01G31100, OGLUM01G32410, OGLUM01G32590, OGLUM01G34720, OGLUM01G35350, OGLUM01G36620, OGLUM01G39550, OGLUM01G39650, OGLUM01G39790,
OGLUM01G44020, OGLUM01G44250, OGLUM01G48970, OGLUM02G01620, OGLUM02G04060, OGLUM02G04790, OGLUM02G08690, OGLUM02G10360, OGLUM02G11770, OGLUM02G11970, OGLUM02G12370, OGLUM02G15550, OGLUM02G16440, OGLUM02G16960, OGLUM02G17570, OGLUM02G19590, OGLUM02G21530, OGLUM02G22200, OGLUM02G22500, OGLUM02G22560, OGLUM02G22720, OGLUM02G25990, OGLUM02G27120, OGLUM02G27990, OGLUM02G28790,
OGLUM02G28890, OGLUM02G34380, OGLUM02G34710, OGLUM02G38300, OGLUM02G38310, OGLUM03G00890, OGLUM03G04020, OGLUM03G06810, OGLUM03G07870, OGLUM03G08180, OGLUM03G10130, OGLUM03G11820, OGLUM03G18070, OGLUM03G20670, OGLUM03G21690, OGLUM03G22450, OGLUM03G22460, OGLUM03G26760, OGLUM03G27100, OGLUM03G29180, OGLUM03G30930, OGLUM03G31730, OGLUM03G32670, OGLUM03G33090, OGLUM03G34080,
OGLUM03G37660, OGLUM03G38180, OGLUM04G01680, OGLUM04G04050, OGLUM04G04300, OGLUM04G04310, OGLUM04G04520, OGLUM04G05100, OGLUM04G05610, OGLUM04G06810, OGLUM04G07620, OGLUM04G07740, OGLUM04G08950, OGLUM04G09190, OGLUM04G10880, OGLUM04G11720, OGLUM04G14320, OGLUM04G14620, OGLUM04G16180, OGLUM04G16470, OGLUM04G17400, OGLUM04G18000, OGLUM04G18190, OGLUM04G18270, OGLUM04G20160,
OGLUM04G20590, OGLUM04G20690, OGLUM04G25050, OGLUM04G26060, OGLUM04G26740, OGLUM04G26820, OGLUM04G28550, OGLUM05G01440, OGLUM05G01900, OGLUM05G02280, OGLUM05G02780, OGLUM05G05570, OGLUM05G05970, OGLUM05G06590, OGLUM05G07490, OGLUM05G07570, OGLUM05G08000, OGLUM05G08360, OGLUM05G11510, OGLUM05G12430, OGLUM05G14290, OGLUM05G15900, OGLUM05G18710, OGLUM05G20940, OGLUM05G21300,
OGLUM05G22980, OGLUM05G24820, OGLUM05G26130, OGLUM05G28460, OGLUM06G02700, OGLUM06G04150, OGLUM06G05050, OGLUM06G06330, OGLUM06G06520, OGLUM06G09320, OGLUM06G10670, OGLUM06G14080, OGLUM06G16250, OGLUM06G16290, OGLUM06G21550, OGLUM06G22250, OGLUM06G22310, OGLUM06G24390, OGLUM07G00660, OGLUM07G01560, OGLUM07G01580, OGLUM07G04970, OGLUM07G05810, OGLUM07G06570, OGLUM07G08540,
OGLUM07G14240, OGLUM07G18110, OGLUM07G18670, OGLUM07G22340, OGLUM07G23670, OGLUM07G23870, OGLUM07G24420, OGLUM08G00980, OGLUM08G02640, OGLUM08G03880, OGLUM08G06530, OGLUM08G10480, OGLUM08G12250, OGLUM08G17190, OGLUM08G18540, OGLUM08G19400, OGLUM08G20280, OGLUM08G21600, OGLUM08G22220, OGLUM08G25270, OGLUM09G05480, OGLUM09G07810, OGLUM09G08290, OGLUM09G11930, OGLUM09G13510,
OGLUM09G16950, OGLUM09G16960, OGLUM09G18890, OGLUM10G04860, OGLUM10G06430, OGLUM10G08580, OGLUM10G08710, OGLUM10G08840, OGLUM10G09020, OGLUM10G10910, OGLUM10G15630, OGLUM10G15700, OGLUM10G15710, OGLUM10G16000, OGLUM11G02250, OGLUM11G04280, OGLUM11G07760, OGLUM11G10320, OGLUM11G11000, OGLUM11G12510, OGLUM11G13770, OGLUM11G15660, OGLUM11G17520, OGLUM11G17580, OGLUM11G18820,
OGLUM11G19690, OGLUM12G00500, OGLUM12G01920, OGLUM12G04300, OGLUM12G04310, OGLUM12G05100, OGLUM12G10440, OGLUM12G12820, OGLUM12G14350, OGLUM12G15490, OGLUM12G16160, OGLUM12G16890, OGLUM12G18390, OGLUM12G21020
